Pyruvate fermentation in Actinoplanes utahensis

Class: Fermentation. Proteins placed by automatic annotation (unreviewed entries).

Sub-pathway: formate from pyruvate
Step 1 of 1: formate C-acetyltransferase (EC 2.3.1.54). Genes: MB27_03215 (A0A0A6URB2)
  formate + acetyl-CoA = pyruvate + CoA [RHEA:11844]
